FMN biosynthesis in Saccharopolyspora spinosa

Class: Cofactor biosynthesis. Proteins placed by automatic annotation (unreviewed entries).

Sub-pathway: FMN from riboflavin (ATP route)
Step 1 of 1: riboflavin kinase (EC 2.7.1.26); FAD synthase (EC 2.7.7.2). Genes: A8926_7649 (A0A2N3Y992)
  riboflavin + ATP = FMN + ADP + H(+) [RHEA:14357]
  FMN + ATP + H(+) = FAD + diphosphate [RHEA:17237]
